Organism: Albidovulum denitrificans. Proteins placed by automatic annotation (unreviewed entries).

Sub-pathway: protein N(6)-(lipoyl)lysine from octanoyl-[acyl-carrier-protein]
Step 1 of 2: lipoyl(octanoyl) transferase (EC 2.3.1.181). Genes: lipB (LX70_00770, A0A2S8SDS7)
  octanoyl-[ACP] + L-lysyl-[protein] = N(6)-octanoyl-L-lysyl-[protein] + holo-[ACP] + H(+) [RHEA:17665]
Step 2 of 2: lipoyl synthase (EC 2.8.1.8). Genes: lipA (LX70_00502, A0A2S8SD18)
  [[Fe-S] cluster scaffold protein carrying a second [4Fe-4S](2+) cluster] + N(6)-octanoyl-L-lysyl-[protein] + 2 oxidized [2Fe-2S]-[ferredoxin] + 2 S-adenosyl-L-methionine + 4 H(+) = [[Fe-S] cluster scaffold protein] + N(6)-[(R)-dihydrolipoyl]-L-lysyl-[protein] + 4 Fe(3+) + 2 hydrogen sulfide + 2 5'-deoxyadenosine + 2 L-methionine + 2 reduced [2Fe-2S]-[ferredoxin] [RHEA:16585]

Pathway: protein lipoylation via endogenous pathway (protein modification) in Albidovulum denitrificans.
